EMBL GEMs Desulfuromonas acetoxidans DSM 684: Purine and Pyrimidine Biosynthesis
Organism: Desulfuromonas acetoxidans DSM 684
21 reactions and 22 genes.
The model file names no subsystems; reactions are grouped by the subsystem or pathway that their identifiers have in BiGG, VMH, KEGG or MetaCyc, so a group may be only a fragment of its pathway.

1. Adenylosuccinate synthase, EC 6.3.4.4
   L-Aspartate + GTP + IMP → N6-(1,2-Dicarboxyethyl)-AMP + GDP + 2 H+ + Phosphate  (cytosol)
   Genes: WP_005997797.1

2. Adenylsuccinate lyase, EC 4.3.2.2
   N6-(1,2-Dicarboxyethyl)-AMP ⇌ AMP + Fumarate  (cytosol)
   Genes: WP_005998244.1

3. Adenylosuccinate lyase, EC 4.3.2.2
   (S)-2-[5-Amino-1-(5-phospho-D-ribosyl)imidazole-4-carboxamido]succinate ⇌ 5-Amino-1-(5-Phospho-D-ribosyl)imidazole-4-carboxamide + Fumarate  (cytosol)
   Genes: WP_005998244.1

4. Phosphoribosylaminoimidazolecarboxamide formyltransferase, EC 2.1.2.3
   10-Formyltetrahydrofolate + 5-Amino-1-(5-Phospho-D-ribosyl)imidazole-4-carboxamide ⇌ 5-Formamido-1-(5-phospho-D-ribosyl)imidazole-4-carboxamide + 5,6,7,8-Tetrahydrofolate  (cytosol)
   Genes: WP_006002013.1

5. IMP cyclohydrolase, EC 3.5.4.10
   H2O + IMP ⇌ 5-Formamido-1-(5-phospho-D-ribosyl)imidazole-4-carboxamide  (cytosol)
   Genes: WP_006002013.1

6. Phosphoribosylglycinamide formyltransferase, EC 2.1.2.2
   10-Formyltetrahydrofolate + N1-(5-Phospho-D-ribosyl)glycinamide ⇌ N2-Formyl-N1-(5-phospho-D-ribosyl)glycinamide + H+ + 5,6,7,8-Tetrahydrofolate  (cytosol)
   Genes: WP_006003052.1

7. Phosphoribosylformylglycinamidine synthase, EC 6.3.5.3
   ATP + N2-Formyl-N1-(5-phospho-D-ribosyl)glycinamide + L-Glutamine + H2O → ADP + 2-(Formamido)-N1-(5-phospho-D-ribosyl)acetamidine + L-Glutamate + H+ + Phosphate  (cytosol)
   Genes: WP_006000749.1 and WP_006000750.1

8. Phosphoribosylaminoimidazole synthase, EC 6.3.3.1
   ATP + 2-(Formamido)-N1-(5-phospho-D-ribosyl)acetamidine → ADP + 5-amino-1-(5-phospho-D-ribosyl)imidazole + 2 H+ + Phosphate  (cytosol)
   Genes: WP_006003050.1

9. Aspartate carbamoyltransferase, EC 2.1.3.2
   L-Aspartate + Carbamoyl phosphate → N-Carbamoyl-L-aspartate + H+ + Phosphate  (cytosol)
   Genes: WP_005998840.1

10. Dihydroorotase, EC 3.5.2.3
   (S)-Dihydroorotate + H2O ⇌ N-Carbamoyl-L-aspartate + H+  (cytosol)
   Genes: WP_005998841.1

11. CTP synthase (glutamine), EC 6.3.4.2
   ATP + L-Glutamine + H2O + UTP → ADP + CTP + L-Glutamate + 2 H+ + Phosphate  (cytosol)
   Genes: WP_005998139.1

12. Dihydroorotic acid (menaquinone-8)
   (S)-Dihydroorotate + Menaquinone 8 → Menaquinol 8 + Orotate  (cytosol)
   Genes: WP_006003045.1 and WP_006003047.1

13. Orotate phosphoribosyltransferase, EC 2.4.2.10
   Orotidine 5'-phosphate + Diphosphate ⇌ Orotate + 5-Phospho-alpha-D-ribose 1-diphosphate  (cytosol)
   Genes: WP_006000754.1

14. Glutamine phosphoribosyldiphosphate amidotransferase, EC 2.4.2.14
   L-Glutamine + H2O + 5-Phospho-alpha-D-ribose 1-diphosphate → L-Glutamate + Diphosphate + 5-Phospho-beta-D-ribosylamine  (cytosol)
   Genes: WP_006000752.1

15. Phosphoribosylglycinamide synthase, EC 6.3.4.13
   ATP + Glycine + 5-Phospho-beta-D-ribosylamine ⇌ ADP + N1-(5-Phospho-D-ribosyl)glycinamide + H+ + Phosphate  (cytosol)
   Genes: WP_006002011.1

16. GAR transformylase-T, EC 2.1.2.-
   ATP + Formate + N1-(5-Phospho-D-ribosyl)glycinamide → ADP + N2-Formyl-N1-(5-phospho-D-ribosyl)glycinamide + H+ + Phosphate  (cytosol)
   Genes: WP_005997382.1

17. IMP dehydrogenase, EC 1.1.1.205
   H2O + IMP + NAD+ → H+ + NADH + Xanthosine 5'-phosphate  (cytosol)
   Genes: WP_006001137.1 or WP_006001354.1

18. GMP synthase, EC 6.3.5.2
   ATP + Ammonium + Xanthosine 5'-phosphate → AMP + GMP + 2 H+ + Diphosphate  (cytosol)
   Genes: WP_005999099.1

19. GMP synthase, EC 6.3.5.2
   ATP + L-Glutamine + H2O + Xanthosine 5'-phosphate → AMP + L-Glutamate + GMP + 2 H+ + Diphosphate  (cytosol)
   Genes: WP_005999099.1 or WP_006001352.1

20. Orotidine-5'-phosphate decarboxylase, EC 4.1.1.23
   H+ + Orotidine 5'-phosphate → CO2 + UMP  (cytosol)
   Genes: WP_006001925.1

21. Phosphoribosylaminoimidazolesuccinocarboxamide synthase, EC 6.3.2.6
   5-amino-1-(5-phospho-D-ribosyl)imidazole-4-carboxylate + L-Aspartate + ATP → (S)-2-[5-Amino-1-(5-phospho-D-ribosyl)imidazole-4-carboxamido]succinate + ADP + H+ + Phosphate  (cytosol)
   Genes: WP_006002167.1